One subsystem of EMBL GEMs Prevotellamassilia timonensis Marseille P2831, a genome-scale metabolic model of Prevotellamassilia timonensis Marseille P2831: 15 reactions and 10 genes.
The model file names no subsystems; reactions are grouped by the subsystem or pathway that their identifiers have in BiGG, VMH, KEGG or MetaCyc, so a group may be only a fragment of its pathway.

- N2-Acetyl-L-ornithine + H2O => Acetate + Ornithine in the cytosol. Acetylornithine deacetylase (EC 3.5.1.16), encoded by BQ5453_RS00595 [WP_071121698_1].
- 2-Oxoglutarate + Ornithine => L-Glutamate + L-Glutamate 5-semialdehyde in the cytosol. Ornithine transaminase (EC 2.6.1.13), encoded by BQ5453_RS00455 [WP_071121677_1].
- L-Glutamate 5-semialdehyde => 1-Pyrroline-5-carboxylate + H+ + H2O in the cytosol. L-glutamate 5-semialdehyde dehydratase (spontaneous), spontaneous (no gene).
- 1-Pyrroline-5-carboxylate + 2 H+ + NADH => NAD+ + L-Proline in the cytosol. Pyrroline-5-carboxylate reductase(nadh) (EC 1.5.99.8), no gene assigned.
- Acetyl-CoA + L-Glutamate => N-Acetyl-L-glutamate + CoA + H+ in the cytosol. N-acetylglutamate synthase (EC 2.3.1.1), no gene assigned.
- N-Acetyl-L-glutamate + ATP => N-Acetyl-L-glutamyl 5-phosphate + ADP in the cytosol. Acetylglutamate kinase (EC 2.7.2.8), encoded by argB [WP_071122163_1].
- N-Acetyl-L-glutamate 5-semialdehyde + NADP+ + Phosphate <=> N-Acetyl-L-glutamyl 5-phosphate + H+ + NADPH in the cytosol. N-acetyl-g-glutamyl-phosphate reductase (EC 1.2.1.38), encoded by argC [WP_022102330_1].
- N2-Acetyl-L-ornithine + 2-Oxoglutarate <=> N-Acetyl-L-glutamate 5-semialdehyde + L-Glutamate in the cytosol. Acetylornithine transaminase (EC 2.6.1.11), encoded by BQ5453_RS00455 [WP_071121677_1].
- N-Acetyl-L-glutamate 5-semialdehyde + H2O => Acetate + L-Glutamate 5-semialdehyde in the cytosol. N-acetylornithine deacetylase, encoded by BQ5453_RS00595 [WP_071121698_1].
- H2O + L-Prolinylglycine => Glycine + L-Proline in the cytosol. Aminopeptidase (pro-gly), encoded by BQ5453_RS06495 [WP_071122584_1].
- L-Arginine + H+ => Agmatine + CO2 in the periplasm. Arginine decarboxylase (EC 4.1.1.19), encoded by speA [WP_071122872_1].
- L-Aspartate + ATP + L-Citrulline => AMP + N(omega)-(L-Arginino)succinate + H+ + Diphosphate in the cytosol. Argininosuccinate synthase (EC 6.3.4.5), encoded by BQ5453_RS00445 [WP_071121676_1] or argH [WP_071121812_1].
- N(omega)-(L-Arginino)succinate <=> L-Arginine + Fumarate in the cytosol. Argininosuccinate lyase (EC 4.3.2.1), encoded by argH [WP_071121812_1].
- L-Arginine + H+ => Agmatine + CO2 in the cytosol. Arginine decarboxylase (EC 4.1.1.19), encoded by speA [WP_071122872_1].
- 2 ATP + L-Glutamine + H2O + Bicarbonate => 2 ADP + Carbamoyl phosphate + L-Glutamate + 2 H+ + Phosphate in the cytosol. Carbamoyl-phosphate synthase (glutamine-hydrolysing) (EC 6.3.5.5), encoded by carB [WP_071123147_1] or (carA [WP_071123146_1] and carB [WP_071123147_1]).

Genes: argB, BQ5453_RS00595, BQ5453_RS00455, argC, BQ5453_RS06495, speA, argH, BQ5453_RS00445, carB, carA

Subsystem: Arginine and proline metabolism